Starch and sucrose metabolism - Streptomyces citrinus
KEGG pathway scit00500
Organism: Streptomyces citrinus (Prokaryotes > Bacteria > Actinomycetota > Streptomyces)
Projected from a reference pathway through KEGG orthologs, so not all of it need apply to this organism.
Only part of this genome's gene assignments is listed here.
Class: Metabolism > Carbohydrate metabolism

## Trehalose biosynthesis, D-glucose-1P => trehalose (module M00565, partly present)
1) D-Glucose 1-phosphate => ADP-glucose. ATP + D-Glucose 1-phosphate <=> Diphosphate + ADP-glucose (R00948, EC 2.7.7.27). Catalysed by glucose-1-phosphate adenylyltransferase: glgC (V2W30_35620).
2) ADP-glucose => Amylose. Reaction R02421.
3) Amylose <=> Starch (R02110, EC 2.4.1.18). Catalysed by 1,4-alpha-glucan branching enzyme: glgB (V2W30_27575), glgB (V2W30_38705).
4) Starch => Maltodextrin. Starch + n H2O <=> (n+1) Maltodextrin (R11261, EC 3.2.1.68). Catalysed by isoamylase: glgX (V2W30_27690), glgX (V2W30_30955), glgX (V2W30_38675).
5) Maltodextrin <=> 1-alpha-D-[(1->4)-alpha-D-Glucosyl](n-1)-alpha-D-glucopyranoside. Reaction R01824.
6) 1-alpha-D-[(1->4)-alpha-D-Glucosyl](n-1)-alpha-D-glucopyranoside => alpha,alpha-Trehalose. 1-alpha-D-[(1->4)-alpha-D-Glucosyl](n-1)-alpha-D-glucopyranoside + H2O <=> alpha,alpha-Trehalose + Maltodextrin (R11256, EC 3.2.1.141). Catalysed by maltooligosyltrehalose trehalohydrolase: treZ (V2W30_30910).

## Glycogen degradation, glycogen => glucose-6P (module M00855, partly present)
1) Starch => D-Glucose 1-phosphate. Starch + Orthophosphate <=> Amylose + D-Glucose 1-phosphate (R02111, EC 2.4.1.1). Catalysed by glycogen phosphorylase: glgP (V2W30_27610); 4-alpha-glucanotransferase: malQ (V2W30_13875).
2) D-Glucose 1-phosphate <=> D-Glucose 6-phosphate (R08639, EC 5.4.2.2). Catalysed by phosphoglucomutase: pgm (V2W30_37810).

## Further reactions
  D-Glucose 1-phosphate => UDP-glucose. UTP + D-Glucose 1-phosphate <=> Diphosphate + UDP-glucose (R00289, EC 2.7.7.9). Catalysed by UTP--glucose-1-phosphate uridylyltransferase: galU (V2W30_22945).
  D-Glucose 6-phosphate <=> D-Fructose 6-phosphate (R00771, EC 5.3.1.9). Catalysed by glucose-6-phosphate isomerase: pgi (V2W30_07925), pgi (V2W30_09705).
  alpha,alpha'-Trehalose 6-phosphate => alpha,alpha-Trehalose. alpha,alpha'-Trehalose 6-phosphate + H2O <=> alpha,alpha-Trehalose + Orthophosphate (R02778, EC 3.1.3.12). Catalysed by trehalose 6-phosphate phosphatase: otsB (V2W30_18010).
  alpha,alpha-Trehalose => alpha,alpha'-Trehalose 6-phosphate. alpha,alpha-Trehalose + Protein N(pi)-phospho-L-histidine <=> alpha,alpha'-Trehalose 6-phosphate + Protein histidine (R02780, EC 2.7.1.201). Catalysed by sugar PTS system EIIA component: V2W30_06025.
  D-Glucose 1-phosphate + ADP-glucose => alpha-Maltose 1-phosphate. ADP-glucose + D-Glucose 1-phosphate <=> ADP + alpha-Maltose 1-phosphate (R11530, EC 2.4.1.342). Catalysed by alpha-maltose-1-phosphate synthase: glgA (V2W30_35615).
  Cellobiose => D-Glucose. Cellobiose + H2O <=> 2 D-Glucose (R00306, EC 3.2.1.21). Catalysed by beta-glucosidase: V2W30_14660, V2W30_25645.
  6-Phospho-beta-D-glucosyl-(1,4)-D-glucose => D-Glucose 6-phosphate + D-Glucose. 6-Phospho-beta-D-glucosyl-(1,4)-D-glucose + H2O <=> D-Glucose + D-Glucose 6-phosphate (R00839, EC 3.2.1.86). Catalysed by 6-phospho-beta-glucosidase: V2W30_35345.
  Cellulose => Cellodextrin. Cellulose + H2O <=> Cellulose + Cellodextrin (R11307, EC 3.2.1.4). Catalysed by endoglucanase: V2W30_27405, V2W30_31450, V2W30_32945.
  Cellodextrin => Cellobiose + D-Glucose. Cellodextrin + (n-2) H2O <=> (n-2) D-Glucose + Cellobiose (R02887, EC 3.2.1.21). Catalysed by beta-glucosidase: V2W30_14660, V2W30_25645.
  Cellodextrin <=> Cellobiose (R11308, EC 3.2.1.4). Catalysed by endoglucanase: V2W30_27405, V2W30_31450, V2W30_32945.
  Starch <=> Dextrin + Maltose (R02112, EC 3.2.1.1). Catalysed by maltose alpha-D-glucosyltransferase / alpha-amylase: treS (V2W30_27585), treS (V2W30_38695).
  Maltose <=> alpha,alpha-Trehalose (R01557, EC 5.4.99.16). Catalysed by maltose alpha-D-glucosyltransferase / alpha-amylase: treS.
  Maltose => Maltose 6'-phosphate. Protein N(pi)-phospho-L-histidine + Maltose <=> Protein histidine + Maltose 6'-phosphate (R04111, EC 2.7.1.208). Catalysed by sugar PTS system EIIA component: V2W30_06025.
  Maltose => D-Glucose + Amylose. Amylose + n D-Glucose <=> n Maltose (R05196, EC 2.4.1.25). Catalysed by 4-alpha-glucanotransferase: malQ.
  Maltodextrin => Maltose. Maltodextrin + H2O <=> Maltose (R11262, EC 3.2.1.1). Catalysed by maltose alpha-D-glucosyltransferase / alpha-amylase: treS.
  beta-D-Glucoside => D-Glucose. beta-D-Glucoside + H2O <=> D-Glucose + ROH (R03527, EC 3.2.1.21). Catalysed by beta-glucosidase: V2W30_14660, V2W30_25645.
